Menaquinone biosynthesis in Aurantiacibacter gangjinensis

Class: Quinol/quinone metabolism. Proteins placed by automatic annotation (unreviewed entries).

Sub-pathway: menaquinol from 1,4-dihydroxy-2-naphthoate
Step 2 of 2: demethylmenaquinone methyltransferase (EC 2.1.1.163); 2-methoxy-6-polyprenyl-1,4-benzoquinol methylase (EC 2.1.1.201). Genes: ubiE (AAW01_12990, A0A0G9MKD9)
  a 2-demethylmenaquinol + S-adenosyl-L-methionine = a menaquinol + S-adenosyl-L-homocysteine + H(+) [RHEA:42640]
  a 2-methoxy-6-(all-trans-polyprenyl)benzene-1,4-diol + S-adenosyl-L-methionine = a 5-methoxy-2-methyl-3-(all-trans-polyprenyl)benzene-1,4-diol + S-adenosyl-L-homocysteine + H(+) [RHEA:28286]
